Organism: Trochodendron aralioides
Source: MapMan bin assignment (PLAZA 5.0)

Genes assigned to this bin (1):
- TAR369G0907

MapMan bin: Protein biosynthesis > ribosome biogenesis > small ribosomal subunit (SSU) > SSU processome > pre-40S ribosomal subunit nuclear assembly > UtpB module > assembly factor (UTP21)
Identifier: 17.1.3.2.1.3.2
Parent bin: Protein biosynthesis > ribosome biogenesis > small ribosomal subunit (SSU) > SSU processome > pre-40S ribosomal subunit nuclear assembly > UtpB module
